# Glutathione metabolism - Embiotoca jacksoni (black perch)
KEGG pathway eja00480
Organism: Embiotoca jacksoni (black perch) (Eukaryotes > Animals > Fishes > other Teleostei)
Genes are placed on KEGG's reference pathway by orthology. The organism may not use every step.
Class: Metabolism > Metabolism of other amino acids

Glutathione biosynthesis, glutamate => glutathione (module M00118, complete in this genome):
Step 1: L-Glutamate => gamma-L-Glutamyl-L-cysteine. ATP + L-Glutamate + L-Cysteine <=> ADP + Orthophosphate + gamma-L-Glutamyl-L-cysteine (R00894, EC 6.3.2.2). Catalysed by glutamate---cysteine ligase catalytic subunit: gclc (138195433); glutamate---cysteine ligase regulatory subunit: gclm (138198791).
Step 2: gamma-L-Glutamyl-L-cysteine => Glutathione. ATP + gamma-L-Glutamyl-L-cysteine + Glycine <=> ADP + Orthophosphate + Glutathione (R00497, EC 6.3.2.3). Catalysed by glutathione synthase: gss (138193462).

Further reactions:
gamma-L-Glutamyl-L-cysteine => L-Cysteine + 5-Oxoproline. gamma-L-Glutamyl-L-cysteine <=> 5-Oxoproline + L-Cysteine (R02743, EC 4.3.2.9). Catalysed by gamma-glutamylcyclotransferase: ggctb (138211856), ggcta (138214917).
5-Oxoproline => L-Glutamate. ATP + 5-Oxoproline + 2 H2O <=> ADP + Orthophosphate + L-Glutamate (R00251, EC 3.5.2.9). Catalysed by 5-oxoprolinase (ATP-hydrolysing): oplah (138199477).
NADPH + Glutathione disulfide => NADP+ + Glutathione. 2 Glutathione + NADP+ <=> Glutathione disulfide + NADPH + H+ (R00115, EC 1.8.1.7). Catalysed by glutathione reductase (NADPH): gsr (138210958).
Glutathione => Glutathione disulfide. Hydrogen peroxide + 2 Glutathione <=> Glutathione disulfide + 2 H2O (R00274, EC 1.11.1.9). Catalysed by glutathione peroxidase: gpx8 (138191956), gpx1a (138195365), gpx2 (138199653), gpx7 (138200340), gpx1b (138201005), gpx9 (138202354), gpx3 (138211727).
Glutathione => Cys-Gly + L-Glutamate. Glutathione + H2O <=> Cys-Gly + L-Glutamate (R00494, EC 3.4.19.13). Catalysed by gamma-glutamyltranspeptidase / glutathione hydrolase: 138192963, 138200175, 138200415; gamma-glutamyltranspeptidase / glutathione hydrolase / leukotriene-C4 hydrolase: ggt1a (138191762), ggt5a (138191982), ggt1b (138196792), ggt5b (138196802).
Cys-Gly => Glycine + L-Cysteine. Cys-Gly + H2O <=> L-Cysteine + Glycine (R00899, EC 3.4.11.1, 3.4.11.2). Catalysed by leucyl aminopeptidase: 138215939; aminopeptidase N: 138192563, anpeplb (138205909), 138212421, 138212960, 138213332; cytosol aminopeptidase: lap3 (138209482).
Glutathione + L-Amino acid => (5-L-Glutamyl)-L-amino acid + Cys-Gly. Glutathione + L-Amino acid <=> Cys-Gly + (5-L-Glutamyl)-L-amino acid (R01262, EC 2.3.2.2). Catalysed by gamma-glutamyltranspeptidase / glutathione hydrolase: 138192963, 138200175, 138200415; gamma-glutamyltranspeptidase / glutathione hydrolase / leukotriene-C4 hydrolase: ggt1a, ggt5a, ggt1b, ggt5b.
(5-L-Glutamyl)-L-amino acid <=> 5-Oxoproline + L-Amino acid (R03749, EC 4.3.2.9). Catalysed by gamma-glutamylcyclotransferase: ggctb, ggcta.
Glutathione => Glutathione disulfide. Insulin + 2 Glutathione <=> Reduced insulin + Glutathione disulfide (R02824, EC 1.8.4.2). Catalysed by protein-disulfide reductase (glutathione): txndc12 (138203213).
Glutathione => Glutathione disulfide. Lipid hydroperoxide + 2 Glutathione <=> Lipid + Glutathione disulfide + 2 H2O (R03167, EC 1.11.1.12). Catalysed by phospholipid-hydroperoxide glutathione peroxidase: gpx4a (138198621), 138202810.
RX + Glutathione => R-S-Glutathione. RX + Glutathione <=> Halide + R-S-Glutathione (R03522, EC 2.5.1.18). Catalysed by glutathione S-transferase: 138193251, 138195293, 138195424, gstt2 (138195699), mgst3b (138199707), mgst3a (138207323), gstt1a (138210302), mgst2 (138211036), 138214338, 138215018, 138215019, 138215020; glutathione S-transferase kappa 1: 138194090; glutathione transferase: lancl1 (138206968).
R-S-Glutathione => R-S-Cysteinylglycine + L-Glutamate. R-S-Glutathione + H2O <=> R-S-Cysteinylglycine + L-Glutamate (R03916, EC 2.3.2.2). Catalysed by gamma-glutamyltranspeptidase / glutathione hydrolase: 138192963, 138200175, 138200415; gamma-glutamyltranspeptidase / glutathione hydrolase / leukotriene-C4 hydrolase: ggt1a, ggt5a, ggt1b, ggt5b.
R-S-Cysteinylglycine => S-Substituted L-cysteine + Glycine. R-S-Cysteinylglycine + H2O <=> S-Substituted L-cysteine + Glycine (R04951, EC 3.4.11.1, 3.4.11.2). Catalysed by leucyl aminopeptidase: 138215939; aminopeptidase N: 138192563, anpeplb, 138212421, 138212960, 138213332; cytosol aminopeptidase: lap3.
S-Substituted L-cysteine + Acetyl-CoA => S-Substituted N-acetyl-L-cysteine. Acetyl-CoA + S-Substituted L-cysteine <=> CoA + S-Substituted N-acetyl-L-cysteine (R04950, EC 2.3.1.80). Catalysed by N-acetyltransferase 8: 138193647, nat8l2 (138199907), 138205083.
Glutathione => Glutathione disulfide. Protein dithiol + Glutathione disulfide <=> Protein disulfide + 2 Glutathione (R03915, EC 1.8.4.2). Catalysed by protein-disulfide reductase (glutathione): txndc12.
Glutathione <=> Cys-Gly + 5-Oxoproline (R11861, EC 4.3.2.7). Catalysed by glutathione-specific gamma-glutamylcyclotransferase: 138199655, chac1 (138203540), chac2 (138204828).
Glutathione => Glutathione disulfide. 2 Glutathione + ROOH <=> Glutathione disulfide + H2O + ROH (R12578, EC 1.11.1.27). Catalysed by peroxiredoxin 6: prdx6 (138198577), 138207466.
Spermidine => Spermine. S-Adenosylmethioninamine + Spermidine <=> 5'-Methylthioadenosine + Spermine (R02869, EC 2.5.1.22). Catalysed by spermine synthase: sms (138196439).
Tryparedoxin => Tryparedoxin disulfide. 2'-Deoxyribonucleoside diphosphate + Tryparedoxin disulfide + H2O <=> Ribonucleoside diphosphate + Tryparedoxin (R08363, EC 1.17.4.1). Catalysed by ribonucleoside-diphosphate reductase subunit M1: 138195952, 138197375; ribonucleoside-diphosphate reductase subunit M2: rrm2 (138212192), 138212195, rrm2b (138214821).
Trypanothione => Trypanothione disulfide. 2'-Deoxyribonucleoside diphosphate + Trypanothione disulfide + H2O <=> Ribonucleoside diphosphate + Trypanothione (R08364, EC 1.17.4.1). Catalysed by ribonucleoside-diphosphate reductase subunit M1: 138195952, 138197375; ribonucleoside-diphosphate reductase subunit M2: rrm2, 138212195, rrm2b.
NADP+ => NADPH. Isocitrate + NADP+ <=> 2-Oxoglutarate + CO2 + NADPH + H+ (R00267, EC 1.1.1.42). Catalysed by isocitrate dehydrogenase: idh2 (138206474), 138212900, idh1 (138215322).
NADP+ => NADPH. 6-Phospho-D-gluconate + NADP+ <=> D-Ribulose 5-phosphate + CO2 + NADPH + H+ (R01528, EC 1.1.1.44). Catalysed by 6-phosphogluconate dehydrogenase: pgd (138193217).
NADP+ => NADPH. beta-D-Glucose 6-phosphate + NADP+ <=> D-Glucono-1,5-lactone 6-phosphate + NADPH + H+ (R02736, EC 1.1.1.363, 1.1.1.49). Catalysed by glucose-6-phosphate 1-dehydrogenase: g6pd (138192648), 138193227.
L-Ornithine => Putrescine. L-Ornithine <=> Putrescine + CO2 (R00670, EC 4.1.1.17). Catalysed by ornithine decarboxylase: odc1 (138205168), 138215487.
Putrescine => Spermidine. S-Adenosylmethioninamine + Putrescine <=> 5'-Methylthioadenosine + Spermidine (R01920, EC 2.5.1.16). Catalysed by spermidine synthase: srm (138193315).
Cadaverine => Aminopropylcadaverine. S-Adenosylmethioninamine + Cadaverine <=> 5'-Methylthioadenosine + Aminopropylcadaverine (R08359, EC 2.5.1.16). Catalysed by spermidine synthase: srm.

Modules complete in this genome:
Glutathione biosynthesis, glutamate => glutathione (M00118)
